Pathway: Purine metabolism - Superficieibacter sp. HKU1
KEGG pathway supe00230
Organism: Superficieibacter sp. HKU1 (Prokaryotes > Bacteria > Enterobacteria > Superficieibacter)
Genes are placed on KEGG's reference pathway by orthology. The organism may not use every step.
Class: Metabolism > Nucleotide metabolism

## De novo purine biosynthesis, PRPP + glutamine => IMP (module M00048, complete in this genome)
1. 5-Phospho-alpha-D-ribose 1-diphosphate + L-Glutamine => 5-Phosphoribosylamine. 5-Phosphoribosylamine + Diphosphate + L-Glutamate <=> L-Glutamine + 5-Phospho-alpha-D-ribose 1-diphosphate + H2O (R01072, EC 2.4.2.14). Catalysed by amidophosphoribosyltransferase: purF (P0H77_15030).
2. 5-Phosphoribosylamine => 5'-Phosphoribosylglycinamide. ATP + 5-Phosphoribosylamine + Glycine <=> ADP + Orthophosphate + 5'-Phosphoribosylglycinamide (R04144, EC 6.3.4.13). Catalysed by phosphoribosylamine---glycine ligase: purD (P0H77_21460).
3. 5'-Phosphoribosylglycinamide => 5'-Phosphoribosyl-N-formylglycinamide. 10-Formyltetrahydrofolate + 5'-Phosphoribosylglycinamide <=> Tetrahydrofolate + 5'-Phosphoribosyl-N-formylglycinamide (R04325, EC 2.1.2.2). Catalysed by phosphoribosylglycinamide formyltransferase 1: purN (P0H77_15595). Alternatively: Formate + ATP + 5'-Phosphoribosylglycinamide <=> ADP + Orthophosphate + 5'-Phosphoribosyl-N-formylglycinamide (R06974, EC 6.3.1.21). Catalysed by phosphoribosylglycinamide formyltransferase 2: purT (P0H77_12850).
4. 5'-Phosphoribosyl-N-formylglycinamide => 2-(Formamido)-N1-(5'-phosphoribosyl)acetamidine. ATP + 5'-Phosphoribosyl-N-formylglycinamide + L-Glutamine + H2O <=> ADP + Orthophosphate + 2-(Formamido)-N1-(5'-phosphoribosyl)acetamidine + L-Glutamate (R04463, EC 6.3.5.3). Catalysed by phosphoribosylformylglycinamidine synthase: purL (P0H77_15960).
5. 2-(Formamido)-N1-(5'-phosphoribosyl)acetamidine => Aminoimidazole ribotide. ATP + 2-(Formamido)-N1-(5'-phosphoribosyl)acetamidine <=> ADP + Orthophosphate + Aminoimidazole ribotide (R04208, EC 6.3.3.1). Catalysed by phosphoribosylformylglycinamidine cyclo-ligase: purM (P0H77_15590).
6. Aminoimidazole ribotide => 5-Carboxyamino-1-(5-phospho-D-ribosyl)imidazole. ATP + Aminoimidazole ribotide + HCO3- <=> ADP + Orthophosphate + 5-Carboxyamino-1-(5-phospho-D-ribosyl)imidazole (R07404, EC 6.3.4.18). Catalysed by 5-(carboxyamino)imidazole ribonucleotide synthase: purK (P0H77_06510).
7. 5-Carboxyamino-1-(5-phospho-D-ribosyl)imidazole <=> 1-(5-Phospho-D-ribosyl)-5-amino-4-imidazolecarboxylate (R07405, EC 5.4.99.18). Catalysed by 5-(carboxyamino)imidazole ribonucleotide mutase: purE (P0H77_06515).
8. 1-(5-Phospho-D-ribosyl)-5-amino-4-imidazolecarboxylate <=> 1-(5'-Phosphoribosyl)-5-amino-4-(N-succinocarboxamide)-imidazole. ATP + 1-(5-Phospho-D-ribosyl)-5-amino-4-imidazolecarboxylate + L-Aspartate <=> ADP + Orthophosphate + 1-(5'-Phosphoribosyl)-5-amino-4-(N-succinocarboxamide)-imidazole (R04591, EC 6.3.2.6). Catalysed by phosphoribosylaminoimidazole-succinocarboxamide synthase: P0H77_15520.
9. 1-(5'-Phosphoribosyl)-5-amino-4-(N-succinocarboxamide)-imidazole <=> 1-(5'-Phosphoribosyl)-5-amino-4-imidazolecarboxamide. 1-(5'-Phosphoribosyl)-5-amino-4-(N-succinocarboxamide)-imidazole <=> Fumarate + 1-(5'-Phosphoribosyl)-5-amino-4-imidazolecarboxamide (R04559, EC 4.3.2.2). Catalysed by adenylosuccinate lyase: purB (P0H77_09635).
10. 1-(5'-Phosphoribosyl)-5-amino-4-imidazolecarboxamide => 1-(5'-Phosphoribosyl)-5-formamido-4-imidazolecarboxamide. 10-Formyltetrahydrofolate + 1-(5'-Phosphoribosyl)-5-amino-4-imidazolecarboxamide <=> Tetrahydrofolate + 1-(5'-Phosphoribosyl)-5-formamido-4-imidazolecarboxamide (R04560, EC 2.1.2.3). Catalysed by phosphoribosylaminoimidazolecarboxamide formyltransferase / IMP cyclohydrolase: purH (P0H77_21455).
11. 1-(5'-Phosphoribosyl)-5-formamido-4-imidazolecarboxamide <=> IMP. IMP + H2O <=> 1-(5'-Phosphoribosyl)-5-formamido-4-imidazolecarboxamide (R01127, EC 3.5.4.10). Catalysed by phosphoribosylaminoimidazolecarboxamide formyltransferase / IMP cyclohydrolase: purH.

## Guanine ribonucleotide biosynthesis, IMP => GDP,GTP (module M00050, complete in this genome)
1. IMP => Xanthosine 5'-phosphate. IMP + NAD+ + H2O <=> Xanthosine 5'-phosphate + NADH + H+ (R01130, EC 1.1.1.205). Catalysed by IMP dehydrogenase: guaB (P0H77_15695).
2. Xanthosine 5'-phosphate => GMP. ATP + Xanthosine 5'-phosphate + Ammonia <=> AMP + Diphosphate + GMP (R01230, EC 6.3.5.2). Catalysed by GMP synthase (glutamine-hydrolysing): guaA (P0H77_15690). Alternatively: ATP + Xanthosine 5'-phosphate + L-Glutamine + H2O <=> AMP + Diphosphate + GMP + L-Glutamate (R01231, EC 6.3.5.2). Catalysed by GMP synthase (glutamine-hydrolysing): guaA.
3. GMP <=> GDP. ATP + GMP <=> ADP + GDP (R00332, EC 2.7.4.8). Catalysed by guanylate kinase: gmk (P0H77_00740).
4. GDP <=> GTP. ATP + GDP <=> ADP + GTP (R00330, EC 2.7.4.6). Catalysed by nucleoside-diphosphate kinase: ndk (P0H77_15775).

## Adenine ribonucleotide biosynthesis, IMP => ADP,ATP (module M00049, complete in this genome)
1. IMP => N6-(1,2-Dicarboxyethyl)-AMP. GTP + IMP + L-Aspartate <=> GDP + Orthophosphate + N6-(1,2-Dicarboxyethyl)-AMP (R01135, EC 6.3.4.4). Catalysed by adenylosuccinate synthase: P0H77_20590.
2. N6-(1,2-Dicarboxyethyl)-AMP => AMP. N6-(1,2-Dicarboxyethyl)-AMP <=> Fumarate + AMP (R01083, EC 4.3.2.2). Catalysed by adenylosuccinate lyase: purB.
3. AMP <=> ADP. ATP + AMP <=> 2 ADP (R00127, EC 2.7.4.3). Catalysed by adenylate kinase: adk (P0H77_06335).
4. ADP <=> ATP. ATP + NDP <=> ADP + Nucleoside triphosphate (R00331, EC 2.7.4.6). Catalysed by nucleoside-diphosphate kinase: ndk.

## Deoxyribonucleotide biosynthesis, ADP/GDP/CDP/UDP => dATP/dGTP/dCTP/dUTP (module M00053, complete in this genome)
1. ADP => dADP. dADP + Thioredoxin disulfide + H2O <=> Thioredoxin + ADP (R02017, EC 1.17.4.1). Catalysed by ribonucleoside-diphosphate reductase alpha chain: nrdA (P0H77_14650), nrdE (P0H77_16650); ribonucleoside-diphosphate reductase beta chain: nrdB (P0H77_14655), nrdF (P0H77_16655).
2. dADP <=> dATP. ATP + dADP <=> ADP + dATP (R01137, EC 2.7.4.6). Catalysed by nucleoside-diphosphate kinase: ndk.
3. New starting compound: GDP => dGDP. dGDP + Thioredoxin disulfide + H2O <=> GDP + Thioredoxin (R02019, EC 1.17.4.1). Catalysed by ribonucleoside-diphosphate reductase alpha chain: nrdA, nrdE; ribonucleoside-diphosphate reductase beta chain: nrdB, nrdF.
4. dGDP <=> dGTP. ATP + dGDP <=> ADP + dGTP (R01857, EC 2.7.4.6). Catalysed by nucleoside-diphosphate kinase: ndk.
5. New starting compound: CDP => dCDP. dCDP + Thioredoxin disulfide + H2O <=> Thioredoxin + CDP (R02024, EC 1.17.4.1). Catalysed by ribonucleoside-diphosphate reductase alpha chain: nrdA, nrdE; ribonucleoside-diphosphate reductase beta chain: nrdB, nrdF.
6. dCDP => dCTP. ATP + dCDP <=> ADP + dCTP (R02326, EC 2.7.4.6). Catalysed by nucleoside-diphosphate kinase: ndk.
7. New starting compound: UDP => dUDP. dUDP + Thioredoxin disulfide + H2O <=> Thioredoxin + UDP (R02018, EC 1.17.4.1). Catalysed by ribonucleoside-diphosphate reductase alpha chain: nrdA, nrdE; ribonucleoside-diphosphate reductase beta chain: nrdB, nrdF.
8. dUDP => dUTP. ATP + dUDP <=> ADP + dUTP (R02331, EC 2.7.4.6). Catalysed by nucleoside-diphosphate kinase: ndk.

## Adenine ribonucleotide degradation, AMP => Urate (module M00958, partly present)
1. AMP => IMP. Reaction R00181. No gene is listed for this step.
2. IMP => Inosine. IMP + H2O <=> Inosine + Orthophosphate (R01126, EC 3.1.3.5, 3.1.3.-). Catalysed by 5'-nucleotidase: P0H77_07465; 5'/3'-nucleotidase: surE (P0H77_17120); 5'-nucleotidase / UDP-sugar diphosphatase: ushA (P0H77_06390); GMP/IMP 5'-nucleotidase: yrfG (P0H77_02005).
3. From the substrate of step 1: AMP => Adenosine. AMP + H2O <=> Adenosine + Orthophosphate (R00183, EC 3.1.3.5). Catalysed by 5'-nucleotidase: P0H77_07465; 5'/3'-nucleotidase: surE; 5'-nucleotidase / UDP-sugar diphosphatase: ushA.
4. Adenosine => Inosine. Adenosine + H2O <=> Inosine + Ammonia (R01560, EC 3.5.4.4). Catalysed by adenosine deaminase: add (P0H77_11620); purine-nucleoside/S-methyl-5'-thioadenosine phosphorylase / adenosine deaminase: yfiH (P0H77_16150).
5. Inosine <=> Hypoxanthine. Inosine + Orthophosphate <=> Hypoxanthine + alpha-D-Ribose 1-phosphate (R01863, EC 2.4.2.1). Catalysed by purine-nucleoside phosphorylase: deoD (P0H77_03995); purine-nucleoside/S-methyl-5'-thioadenosine phosphorylase / adenosine deaminase: yfiH; purine/pyrimidine-nucleoside phosphorylase: ppnP (P0H77_05815), P0H77_18335.
6. Hypoxanthine => Xanthine. Hypoxanthine + NAD+ + H2O <=> Xanthine + NADH + H+ (R01768, EC 1.17.1.4). Catalysed by xanthine dehydrogenase YagR molybdenum-binding subunit: P0H77_12365; xanthine dehydrogenase YagS FAD-binding subunit: P0H77_12360.
7. Xanthine => Urate. Xanthine + NAD+ + H2O <=> Urate + NADH + H+ (R02103, EC 1.17.1.4). Catalysed by xanthine dehydrogenase YagR molybdenum-binding subunit: P0H77_12365; xanthine dehydrogenase YagS FAD-binding subunit: P0H77_12360.

## Purine degradation, xanthine => urea (module M00546, partly present)
1. Xanthine => Urate. Reaction R02103 (P0H77_12365, P0H77_12360), as in step 7 of module M00958.
2. Urate => 5-Hydroxyisourate. Urate + NADH + H+ + Oxygen <=> 5-Hydroxyisourate + NAD+ + H2O (R09514, EC 1.14.13.113). Catalysed by FAD-dependent urate hydroxylase: hpxO (P0H77_08940).
3. 5-Hydroxyisourate => 5-Hydroxy-2-oxo-4-ureido-2,5-dihydro-1H-imidazole-5-carboxylate. 5-Hydroxyisourate + H2O <=> 5-Hydroxy-2-oxo-4-ureido-2,5-dihydro-1H-imidazole-5-carboxylate (R06601, EC 3.5.2.17). Catalysed by 5-hydroxyisourate hydrolase: uraH (P0H77_08955), hiuH (P0H77_17975).
4. 5-Hydroxy-2-oxo-4-ureido-2,5-dihydro-1H-imidazole-5-carboxylate => (S)-Allantoin. 5-Hydroxy-2-oxo-4-ureido-2,5-dihydro-1H-imidazole-5-carboxylate <=> (S)-Allantoin + CO2 (R06604, EC 4.1.1.97). Catalysed by 2-oxo-4-hydroxy-4-carboxy-5-ureidoimidazoline decarboxylase: uraD (P0H77_08950).
5. (S)-Allantoin <=> Allantoate. (S)-Allantoin + H2O <=> Allantoate (R02425, EC 3.5.2.5). Catalysed by allantoinase: puuE (P0H77_08980).
6. Allantoate <=> Urea. Reaction R02422. No gene is listed for this step.

## Guanine ribonucleotide degradation, GMP => Urate (module M00959, partly present)
1. GMP => Guanosine. GMP + H2O <=> Guanosine + Orthophosphate (R01227, EC 3.1.3.5, 3.1.3.-). Catalysed by 5'-nucleotidase: P0H77_07465; 5'/3'-nucleotidase: surE; 5'-nucleotidase / UDP-sugar diphosphatase: ushA; GMP/IMP 5'-nucleotidase: yrfG.
2. Guanosine <=> Guanine. Guanosine + Orthophosphate <=> Guanine + alpha-D-Ribose 1-phosphate (R02147, EC 2.4.2.1). Catalysed by purine-nucleoside phosphorylase: deoD; purine-nucleoside/S-methyl-5'-thioadenosine phosphorylase / adenosine deaminase: yfiH; purine/pyrimidine-nucleoside phosphorylase: ppnP, P0H77_18335.
3. Guanine => Xanthine. Guanine + H2O <=> Xanthine + Ammonia (R01676, EC 3.5.4.3). Catalysed by guanine deaminase: guaD (P0H77_08960).
4. Xanthine => Urate. Reaction R02103 (P0H77_12365, P0H77_12360), as in step 7 of module M00958.

## Further reactions
* D-Ribose 5-phosphate => 5-Phospho-alpha-D-ribose 1-diphosphate. ATP + D-Ribose 5-phosphate <=> AMP + 5-Phospho-alpha-D-ribose 1-diphosphate (R01049, EC 2.7.6.1). Catalysed by ribose-phosphate pyrophosphokinase: prs (P0H77_02250), prs (P0H77_12310).
* 1-(5'-Phosphoribosyl)-5-amino-4-imidazolecarboxamide <=> 5-Amino-4-imidazolecarboxyamide. 1-(5'-Phosphoribosyl)-5-amino-4-imidazolecarboxamide + Diphosphate <=> 5-Amino-4-imidazolecarboxyamide + 5-Phospho-alpha-D-ribose 1-diphosphate (R04378, EC 2.4.2.7). Catalysed by adenine phosphoribosyltransferase: apt (P0H77_06310).
* AMP => Adenine. AMP + H2O <=> Adenine + D-Ribose 5-phosphate (R00182, EC 3.2.2.4). Catalysed by AMP nucleosidase: P0H77_13555; pyrimidine/purine-5'-nucleotide nucleosidase: ppnN (P0H77_17300).
* Adenine => Hypoxanthine. Adenine + H2O <=> Hypoxanthine + Ammonia (R01244, EC 3.5.4.2). Catalysed by adenine deaminase: P0H77_14115.
* Hypoxanthine => IMP. IMP + Diphosphate <=> Hypoxanthine + 5-Phospho-alpha-D-ribose 1-diphosphate (R01132, EC 2.4.2.8). Catalysed by hypoxanthine phosphoribosyltransferase: hpt (P0H77_04865).
* Adenine <=> Deoxyadenosine. Deoxyadenosine + Orthophosphate <=> Adenine + 2-Deoxy-D-ribose 1-phosphate (R02557, EC 2.4.2.1). Catalysed by purine-nucleoside phosphorylase: deoD.
* dAMP <=> dADP. ATP + dAMP <=> ADP + dADP (R01547, EC 2.7.4.3). Catalysed by adenylate kinase: adk.
* dAMP <=> Deoxyadenosine. dAMP + H2O <=> Deoxyadenosine + Orthophosphate (R02088, EC 3.1.3.5, 3.1.3.89). Catalysed by 5'-nucleotidase: P0H77_07465; 5'/3'-nucleotidase: surE; 5'-deoxynucleotidase: yfbR (P0H77_14850); 5'-nucleotidase / UDP-sugar diphosphatase: ushA.
* Deoxyadenosine => Deoxyinosine. Deoxyadenosine + H2O <=> Deoxyinosine + Ammonia (R02556, EC 3.5.4.4). Catalysed by adenosine deaminase: add.
* Deoxyinosine <=> Hypoxanthine. Deoxyinosine + Orthophosphate <=> Hypoxanthine + 2-Deoxy-D-ribose 1-phosphate (R02748, EC 2.4.2.1). Catalysed by purine-nucleoside phosphorylase: deoD.
* AMP <=> Adenine. AMP + Diphosphate <=> Adenine + 5-Phospho-alpha-D-ribose 1-diphosphate (R00190, EC 2.4.2.7). Catalysed by adenine phosphoribosyltransferase: apt.
* Inosine <=> IMP. ATP + Inosine <=> ADP + IMP (R01131, EC 2.7.1.73). Catalysed by inosine kinase: P0H77_06345.
* Adenosine <=> Adenine. Adenosine + Orthophosphate <=> Adenine + alpha-D-Ribose 1-phosphate (R01561, EC 2.4.2.1). Catalysed by purine-nucleoside phosphorylase: deoD; purine-nucleoside/S-methyl-5'-thioadenosine phosphorylase / adenosine deaminase: yfiH; purine/pyrimidine-nucleoside phosphorylase: ppnP, P0H77_18335.
* Xanthine => Xanthosine 5'-phosphate. Xanthosine 5'-phosphate + Diphosphate <=> Xanthine + 5-Phospho-alpha-D-ribose 1-diphosphate (R02142, EC 2.4.2.22, 2.4.2.8). Catalysed by hypoxanthine phosphoribosyltransferase: hpt; xanthine phosphoribosyltransferase: gpt (P0H77_05565).
* Xanthosine 5'-phosphate => Xanthosine. Xanthosine 5'-phosphate + H2O <=> Xanthosine + Orthophosphate (R02719, EC 3.1.3.5). Catalysed by 5'-nucleotidase: P0H77_07465; 5'/3'-nucleotidase: surE; 5'-nucleotidase / UDP-sugar diphosphatase: ushA.
* Xanthosine <=> Xanthine. Xanthosine + Orthophosphate <=> Xanthine + alpha-D-Ribose 1-phosphate (R02297, EC 2.4.2.1). Catalysed by purine-nucleoside phosphorylase: deoD; purine/pyrimidine-nucleoside phosphorylase: ppnP, P0H77_18335.
* (S)-Allantoin <=> (R)(-)-Allantoin (R03925, EC 5.1.99.3). Catalysed by allantoin racemase: hpxA (P0H77_08975).
* Allantoate => (S)-Ureidoglycine. Allantoate + H2O <=> (S)-Ureidoglycine + Ammonia + CO2 (R02423, EC 3.5.3.9). Catalysed by allantoate deiminase: hpxK (P0H77_09015).
* Urea => HCO3- + Ammonia. Urea + 2 H2O <=> HCO3- + 2 Ammonia (R13420, EC 3.5.1.5). Catalysed by urease subunit alpha: ureC (P0H77_19225); urease subunit beta: P0H77_19220; urease subunit gamma: P0H77_19215.
* Oxalureate => Oxamate + Carbamoyl phosphate. Carbamoyl phosphate + Oxamate <=> Orthophosphate + Oxalureate (R02937, EC 2.1.3.5). Catalysed by oxamate carbamoyltransferase: P0H77_08990.
* Carbamoyl phosphate => HCO3- + Ammonia. ATP + Ammonia + HCO3- <=> ADP + Carbamoyl phosphate + H2O (R00150, EC 2.7.2.2). Catalysed by carbamate kinase: arcC (P0H77_03150).
* Oxamate => Oxalate + Ammonia. Oxamate + H2O <=> Oxalate + Ammonia (R11617, EC 3.5.1.126). Catalysed by oxamate amidohydrolase: hpxW (P0H77_09000).
* (S)-Ureidoglycine => Glycine + Oxalureate. (S)-Ureidoglycine + Glyoxylate <=> Glycine + Oxalureate (R10908, EC 2.6.1.112). Catalysed by (S)-ureidoglycine---glyoxylate transaminase: P0H77_09010.
* P1,P4-Bis(5'-adenosyl)tetraphosphate => ADP. P1,P4-Bis(5'-adenosyl)tetraphosphate + H2O <=> 2 ADP (R00125, EC 3.6.1.41). Catalysed by bis(5'-nucleosyl)-tetraphosphatase (symmetrical): apaH (P0H77_04380).
* ATP => AMP. ATP + H2O <=> AMP + Diphosphate (R00087, EC 3.6.1.9). Catalysed by nucleoside triphosphate diphosphatase: mazG (P0H77_17225).
* ATP => 3',5'-Cyclic AMP. ATP <=> 3',5'-Cyclic AMP + Diphosphate (R00089, EC 4.6.1.1). Catalysed by adenylate cyclase, class 1: cyaA (P0H77_21880).
* 3',5'-Cyclic AMP => AMP. 3',5'-Cyclic AMP + H2O <=> AMP (R00191, EC 3.1.4.53). Catalysed by 3',5'-cyclic-AMP phosphodiesterase: cpdA (P0H77_19110).
* ATP => dATP. ATP + Formate <=> dATP + CO2 + H2O (R11634, EC 1.1.98.6). Catalysed by ribonucleoside-triphosphate reductase (formate): nrdD (P0H77_03065).
* GMP => IMP. IMP + Ammonia + NADP+ <=> GMP + NADPH + H+ (R01134, EC 1.7.1.7). Catalysed by GMP reductase: P0H77_04660.
* GMP <=> Guanosine. ATP + Guanosine <=> ADP + GMP (R01228, EC 2.7.1.73). Catalysed by inosine kinase: P0H77_06345.
* Guanine => GMP. GMP + Diphosphate <=> Guanine + 5-Phospho-alpha-D-ribose 1-diphosphate (R01229, EC 2.4.2.22, 2.4.2.8). Catalysed by hypoxanthine phosphoribosyltransferase: hpt; xanthine phosphoribosyltransferase: gpt.
* dGTP => dGMP. dGTP + H2O <=> dGMP + Diphosphate (R01855, EC 3.6.1.-). Catalysed by XTP/dITP diphosphohydrolase: P0H77_18055.
* dGMP <=> Deoxyguanosine. dGMP + H2O <=> Deoxyguanosine + Orthophosphate (R01968, EC 3.1.3.5, 3.1.3.89). Catalysed by 5'-nucleotidase: P0H77_07465; 5'/3'-nucleotidase: surE; 5'-deoxynucleotidase: yfbR; 5'-nucleotidase / UDP-sugar diphosphatase: ushA.
* dGMP <=> dGDP. ATP + dGMP <=> ADP + dGDP (R02090, EC 2.7.4.8). Catalysed by guanylate kinase: gmk.
* N6-Succino-2-amino-2'-deoxyadenylate => dZMP. N6-Succino-2-amino-2'-deoxyadenylate <=> dZMP + Fumarate (R12851, EC 4.3.2.2). Catalysed by adenylosuccinate lyase: purB.
* dZMP => dZDP. dZMP + ATP <=> dZDP + ADP (R12852, EC 2.7.4.8). Catalysed by guanylate kinase: gmk.
* dZDP => dZTP. dZDP + ATP <=> dZTP + ADP (R12853, EC 2.7.4.6). Catalysed by nucleoside-diphosphate kinase: ndk.
* Deoxyguanosine <=> Guanine. Deoxyguanosine + Orthophosphate <=> Guanine + 2-Deoxy-D-ribose 1-phosphate (R01969, EC 2.4.2.1). Catalysed by purine-nucleoside phosphorylase: deoD.
* dGTP => Deoxyguanosine. dGTP + H2O <=> Deoxyguanosine + Triphosphate (R01856, EC 3.1.5.1). Catalysed by dGTPase: dgt (P0H77_05005).
* GTP => GMP. GTP + H2O <=> GMP + Diphosphate (R00426, EC 3.6.1.9). Catalysed by nucleoside triphosphate diphosphatase: mazG.
* GTP => Guanosine 3'-diphosphate 5'-triphosphate. ATP + GTP <=> AMP + Guanosine 3'-diphosphate 5'-triphosphate (R00429, EC 2.7.6.5). Catalysed by GTP pyrophosphokinase: relA (P0H77_17240); GTP diphosphokinase / guanosine-3',5'-bis(diphosphate) 3'-diphosphatase: spoT (P0H77_00730).
* Guanosine 3'-diphosphate 5'-triphosphate <=> Guanosine 3',5'-bis(diphosphate). Guanosine 3'-diphosphate 5'-triphosphate + H2O <=> Guanosine 3',5'-bis(diphosphate) + Orthophosphate (R03409, EC 3.6.1.11, 3.6.1.40). Catalysed by exopolyphosphatase / guanosine-5'-triphosphate,3'-diphosphate pyrophosphatase: ppx (P0H77_15610), gppA (P0H77_22000).
* Guanosine 3',5'-bis(diphosphate) <=> GDP. Guanosine 3',5'-bis(diphosphate) + H2O <=> GDP + Diphosphate (R00336, EC 3.1.7.2). Catalysed by GTP diphosphokinase / guanosine-3',5'-bis(diphosphate) 3'-diphosphatase: spoT.
* GTP => 3',5'-Cyclic GMP. GTP <=> 3',5'-Cyclic GMP + Diphosphate (R00434, EC 4.6.1.1). Catalysed by adenylate cyclase, class 1: cyaA.
* GTP => dGTP. GTP + Formate <=> dGTP + CO2 + H2O (R11633, EC 1.1.98.6). Catalysed by ribonucleoside-triphosphate reductase (formate): nrdD.
* ITP => IDP. ITP + H2O <=> IDP + Orthophosphate (R00719, EC 3.6.1.73). Catalysed by inosine/xanthosine triphosphatase: yjjX (P0H77_04040).
* IDP <=> ITP. ATP + IDP <=> ADP + ITP (R00722, EC 2.7.4.6). Catalysed by nucleoside-diphosphate kinase: ndk.
* ITP => IMP. ITP + H2O <=> IMP + Diphosphate (R00720, EC 3.6.1.66). Catalysed by XTP/dITP diphosphohydrolase: P0H77_18055; nucleoside triphosphate diphosphatase: mazG.
* ADP-ribose => D-Ribose 5-phosphate. ADP-ribose + H2O <=> AMP + D-Ribose 5-phosphate (R01054, EC 3.6.1.13, 3.6.1.-). Catalysed by ADP-ribose diphosphatase: nudF (P0H77_19120); ADP compounds hydrolase: nudE (P0H77_02015).
* alpha-D-Ribose 1-phosphate <=> D-Ribose 5-phosphate (R01057, EC 5.4.2.2, 5.4.2.7). Catalysed by phosphoglucomutase: pgm (P0H77_07530); phosphopentomutase: P0H77_02100, deoB (P0H77_03990).
* XTP => Xanthosine 5'-phosphate. XTP + H2O <=> Xanthosine 5'-phosphate + Diphosphate (R02720, EC 3.6.1.66). Catalysed by XTP/dITP diphosphohydrolase: P0H77_18055.
* dIDP <=> dITP. ATP + dIDP <=> ADP + dITP (R03530, EC 2.7.4.6). Catalysed by nucleoside-diphosphate kinase: ndk.
* dITP => 2'-Deoxyinosine 5'-phosphate. dITP + H2O <=> 2'-Deoxyinosine 5'-phosphate + Diphosphate (R03531, EC 3.6.1.66). Catalysed by XTP/dITP diphosphohydrolase: P0H77_18055.
* 2',3'-Cyclic AMP => 3'-AMP. 2',3'-Cyclic AMP + H2O <=> 3'-AMP (R03537, EC 3.1.4.16). Catalysed by 2',3'-cyclic-nucleotide 2'-phosphodiesterase / 3'-nucleotidase: P0H77_20390.
* 3'-AMP => Adenosine. 3'-AMP + H2O <=> Adenosine + Orthophosphate (R01562, EC 3.1.3.6). Catalysed by 2',3'-cyclic-nucleotide 2'-phosphodiesterase / 3'-nucleotidase: P0H77_20390; 5'/3'-nucleotidase: surE.
* 2',3'-Cyclic GMP => Guanosine 3'-phosphate. 2',3'-Cyclic GMP + H2O <=> Guanosine 3'-phosphate (R05135, EC 3.1.4.16). Catalysed by 2',3'-cyclic-nucleotide 2'-phosphodiesterase / 3'-nucleotidase: P0H77_20390.
* Guanosine 3'-phosphate => Guanosine. Guanosine 3'-phosphate + H2O <=> Guanosine + Orthophosphate (R02148, EC 3.1.3.6). Catalysed by 2',3'-cyclic-nucleotide 2'-phosphodiesterase / 3'-nucleotidase: P0H77_20390; 5'/3'-nucleotidase: surE.
* Sulfate => Adenylyl sulfate. ATP + Sulfate <=> Diphosphate + Adenylyl sulfate (R00529, EC 2.7.7.4). Catalysed by sulfate adenylyltransferase subunit 1: cysN (P0H77_17155); sulfate adenylyltransferase subunit 2: cysD (P0H77_17160).
* Adenylyl sulfate => 3'-Phosphoadenylyl sulfate. ATP + Adenylyl sulfate <=> ADP + 3'-Phosphoadenylyl sulfate (R00509, EC 2.7.1.25). Catalysed by adenylylsulfate kinase: cysC (P0H77_17150).

## Modules complete in this genome
* De novo purine biosynthesis, PRPP + glutamine => IMP (M00048)
* Adenine ribonucleotide biosynthesis, IMP => ADP,ATP (M00049)
* Guanine ribonucleotide biosynthesis, IMP => GDP,GTP (M00050)
* Deoxyribonucleotide biosynthesis, ADP/GDP/CDP/UDP => dATP/dGTP/dCTP/dUTP (M00053)
* PRPP biosynthesis, ribose-5P => PRPP (M00005)
